# Cell wall organisation > pectin > homogalacturonan > modification and degradation > pectin methylesterase

Organism: Salvia bowleyana
Source: MapMan bin assignment (PLAZA 5.0)

Genes assigned to this bin (68):
- SalBow2G0706
- SalBow2G2100
- SalBow4G2151
- SalBow2G0721
- SalBow7G4620
- SalBow4G2068
- SalBow4G1261
- SalBow1G3353
- SalBow2G0263
- SalBow8G1624
- SalBow5G5352
- SalBow6G2640
- SalBow3G0540
- SalBow6G4766
- SalBow5G2402
- SalBow6G6097
- SalBow5G4990
- SalBow3G3463
- SalBow2G3568
- SalBow5G3689
- SalBow6G1830
- SalBow2G0474
- SalBow2G1931
- SalBow3G1396
- SalBow4G3325
- SalBow8G3608
- SalBow4G2127
- SalBow7G0695
- SalBow2G3574
- SalBow5G5401
- SalBow8G3413
- SalBow7G2079
- SalBow4G1132
- SalBow1G2428
- SalBow6G1085
- SalBow3G1810
- SalBow6G0191
- SalBow7G0201
- SalBow3G4369
- SalBow6G0677
- SalBow6G5347
- SalBow5G0574
- SalBow6G5618
- SalBow5G0295
- SalBow8G3725
- SalBow4G2725
- SalBow4G1953
- SalBow2G2020
- SalBow3G2540
- SalBow5G2737
- SalBow2G2819
- SalBow6G1755
- SalBow5G1655
- SalBow8G1734
- SalBow8G3753
- SalBow7G4167
- SalBow8G3193
- SalBow5G5255
- SalBow6G5799
- SalBow5G2134
- SalBow5G0570
- SalBow5G1680
- SalBow6G5087
- SalBow5G0817
- SalBow5G0580
- SalBow3G2835
- SalBow2G3496
- SalBow4G3189

Identifier: 21.3.1.2.1
Parent bin: Cell wall organisation > pectin > homogalacturonan > modification and degradation
